EMBL GEMs Wolbachia endosymbiont of Drosophila simulans wNo: Lipopolysaccharide Biosynthesis / Recycling
Organism: Wolbachia endosymbiont of Drosophila simulans wNo
14 reactions and 2 genes.
The model file names no subsystems; reactions are grouped by the subsystem or pathway that their identifiers have in BiGG, VMH, KEGG or MetaCyc, so a group may be only a fragment of its pathway.

- D-Arabinose 5-phosphate + H2O + Phosphoenolpyruvate => 3-Deoxy-D-manno-octulosonate 8-phosphate + Phosphate in the cytosol. 3-deoxy -D-manno-octulosonic -acid 8-phosphate synthase (EC 2.5.1.55), no gene assigned.
- H2O + 3-Deoxy-D-manno-octulosonate 8-phosphate => 3-Deoxy-D-manno-2-octulosonate + Phosphate in the cytosol. 3-deoxy-manno-octulosonate-8-phosphatase (EC 3.1.3.45), no gene assigned.
- (R)-3-Hydroxytetradecanoyl-[acyl-carrier protein] + UDP-N-acetyl-D-glucosamine <=> Acyl carrier protein + UDP-3-O-(3-hydroxytetradecanoyl)-N-acetylglucosamine in the cytosol. UDP-N-acetylglucosamine acyltransferase (EC 2.3.1.129), no gene assigned.
- H2O + UDP-3-O-(3-hydroxytetradecanoyl)-N-acetylglucosamine => Acetate + UDP-3-O-(3-hydroxytetradecanoyl)-D-glucosamine in the cytosol. UDP-3-O-acetylglucosamine deacetylase (EC 3.5.1.108), no gene assigned.
- (R)-3-Hydroxytetradecanoyl-[acyl-carrier protein] + UDP-3-O-(3-hydroxytetradecanoyl)-D-glucosamine => Acyl carrier protein + H+ + UDP-2,3-bis(3-hydroxytetradecanoyl)glucosamine in the cytosol. UDP-3-O-(3-hydroxymyristoyl)glucosamine acyltransferase (EC 2.3.1.191), no gene assigned.
- 2,3-Bis(3-hydroxytetradecanoyl)-beta-D-glucosaminyl 1-phosphate + UDP-2,3-bis(3-hydroxytetradecanoyl)glucosamine => H+ + Lipid A Disaccharide + UDP in the cytosol. Lipid A disaccaride synthase (EC 2.4.1.182), no gene assigned.
- ATP + Lipid A Disaccharide => ADP + H+ + 2,3,2'3'-Tetrakis(beta-hydroxymyristoyl)-D-glucosaminyl-1,6-beta-D-glucosamine 1,4'-bisphosphate in the cytosol. Tetraacyldisaccharide 4'kinase (EC 2.7.1.130), no gene assigned.
- CMP-3-deoxy-D-manno-octulosonate + 2,3,2'3'-Tetrakis(beta-hydroxymyristoyl)-D-glucosaminyl-1,6-beta-D-glucosamine 1,4'-bisphosphate => CMP + H+ + KDO-lipid IV(A) in the cytosol. 3-deoxy-D-manno-octulosonic acid transferase (EC 2.4.99.12), no gene assigned.
- CMP-3-deoxy-D-manno-octulosonate + KDO-lipid IV(A) => CMP + H+ + KDO(2)-lipid IV(A) in the cytosol. 3-deoxy-D-manno-octulosonic acid transferase (EC 2.4.99.13), no gene assigned.
- Cis-hexadec-9-enoyl-[acyl-carrier protein] (n-C16:1) + KDO(2)-lipid IV(A) => Acyl carrier protein + KDO(2)-lipid IV(A) with palmitoleoyl in the cytosol. Endotoxin Synthesis (palmitoleoyl ACP), no gene assigned.
- KDO(2)-lipid IV(A) with palmitoleoyl + Myristoyl-ACP (n-C14:0ACP) => Acyl carrier protein + Cold adapted KDO(2)-lipid (A) in the cytosol. Endotoxin Synthesis (myristoyl transferase), no gene assigned.
- ATP [cytosol] + H2O [cytosol] + Cold adapted KDO(2)-lipid (A) [cytosol] => ADP [cytosol] + H+ [cytosol] + Phosphate [cytosol] + Cold adapted KDO(2)-lipid (A) [periplasm]. Lipid (cold) A transport via ABC system (periplasm), encoded by WP_015587810.1 or WP_015588031.1.
- Cold adapted KDO(2)-lipid (A) [periplasm] => Cold adapted KDO(2)-lipid (A) [extracellular space]. Cold lipid A transport via vector (periplasm to extracellular), no gene assigned.
- H2O + UDP-2,3-bis(3-hydroxytetradecanoyl)glucosamine => 2 H+ + 2,3-Bis(3-hydroxytetradecanoyl)-beta-D-glucosaminyl 1-phosphate + UMP in the cytosol. UDP-sugar hydrolase (EC 3.6.1.54), no gene assigned.